A KEGG organism pathway
Organism: Trinickia caryophylli (Prokaryotes > Bacteria > Betaproteobacteria > Trinickia)
Derived from the reference map by orthology, which does not show that the pathway is active here.

Reactions
alpha-Aminopropiononitrile => Alanine. alpha-Aminopropiononitrile + 2 H2O <=> Alanine + Ammonia (R03542, EC 3.5.5.1). Catalysed by nitrilase: U0034_03700.
gamma-Amino-gamma-cyanobutanoate => Glutamate. gamma-Amino-gamma-cyanobutanoate + 2 H2O <=> Glutamate + Ammonia (R01887, EC 3.5.5.1). Catalysed by nitrilase: U0034_03700.
L-Asparagine => L-Aspartate. L-Asparagine + H2O <=> L-Aspartate + Ammonia (R00485, EC 3.5.1.1). Catalysed by L-asparaginase: U0034_19000; L-asparaginase / beta-aspartyl-peptidase: U0034_29065.
3-Cyano-L-alanine => gamma-Glutamyl-beta-cyanoalanine. 3-Cyano-L-alanine + L-Glutamate <=> gamma-Glutamyl-beta-cyanoalanine + H2O (R03970, EC 2.3.2.2). Catalysed by gamma-glutamyltranspeptidase / glutathione hydrolase: ggt (U0034_28285), U0034_12750.
3-Aminopropiononitrile => gamma-Glutamyl-beta-aminopropiononitrile. 3-Aminopropiononitrile + L-Glutamate <=> gamma-Glutamyl-beta-aminopropiononitrile + H2O (R03971, EC 2.3.2.2). Catalysed by gamma-glutamyltranspeptidase / glutathione hydrolase: ggt, U0034_12750.
Dhurrin => (S)-4-Hydroxymandelonitrile. Dhurrin + H2O <=> (S)-4-Hydroxymandelonitrile + beta-D-Glucose (R10035, EC 3.2.1.21). Catalysed by beta-glucosidase: U0034_00400, U0034_20460.
Glycine <=> L-Serine. 5,10-Methylenetetrahydrofolate + Glycine + H2O <=> Tetrahydrofolate + L-Serine (R00945, EC 2.1.2.1). Catalysed by glycine hydroxymethyltransferase: U0034_26820, glyA (U0034_05535), U0034_18660.
Prunasin => Mandelonitrile. Prunasin + H2O <=> Mandelonitrile + D-Glucose (R02558, EC 3.2.1.21). Catalysed by beta-glucosidase: U0034_00400, U0034_20460.
Amygdalin => Prunasin. Prunasin + D-Glucose <=> Amygdalin + H2O (R02985, EC 3.2.1.21). Catalysed by beta-glucosidase: U0034_00400, U0034_20460.
Lotaustralin => (2R)-2-Hydroxy-2-methylbutanenitrile. Lotaustralin + H2O <=> (2R)-2-Hydroxy-2-methylbutanenitrile + beta-D-Glucose (R10039, EC 3.2.1.21). Catalysed by beta-glucosidase: U0034_00400, U0034_20460.
Linamarin => Acetone cyanohydrin. Linamarin + H2O <=> Acetone cyanohydrin + beta-D-Glucose (R10040, EC 3.2.1.21). Catalysed by beta-glucosidase: U0034_00400, U0034_20460.

The pathway described above: Cyanoamino acid metabolism - Trinickia caryophylli
KEGG pathway tcar00460
Class: Metabolism > Metabolism of other amino acids
